Lipoprotein biosynthesis (signal peptide cleavage) in Hydrogenimonas thermophila

Class: Protein modification. Proteins placed by automatic annotation (unreviewed entries).

Other members. Genes: lspA (SAMN05216234_103135, A0A1I5LQP1)
